Organism: Chenopodium quinoa
Source: MapMan bin assignment (MapMan store resource 546)

Farnesyl-L-cysteine lyase (2):
aur62000514-ra aur62006858-ra

Farnesol dehydrogenase (3):
aur62022424-ra aur62022425-ra aur62042179-ra

Farnesol kinase (2):
aur62025124-ra, aur62037176-ra

MapMan bin: Protein modification > lipidation > Cys-linked prenylation > farnesylcysteine recycling
Identifier: 18.3.2.2
Parent bin: Protein modification > lipidation > Cys-linked prenylation
Child terms with annotated genes: Protein modification > lipidation > Cys-linked prenylation > farnesylcysteine recycling > farnesyl-L-cysteine lyase (FLCY) (2); Protein modification > lipidation > Cys-linked prenylation > farnesylcysteine recycling > farnesol dehydrogenase (FLDH) (3); Protein modification > lipidation > Cys-linked prenylation > farnesylcysteine recycling > farnesol kinase (FOLK) (2)
